# Fructose and mannose metabolism - Mycetomoellerius zeteki
KEGG pathway mzt00051
Organism: Mycetomoellerius zeteki (Eukaryotes > Animals > Insects > Hymenoptera)
Genes are placed on KEGG's reference pathway by orthology. The organism may not use every step.
Only part of this genome's gene assignments is listed here.
Class: Metabolism > Carbohydrate metabolism

## GDP-Man biosynthesis, Man => GDP-Man (module M01015, complete in this genome)
1) D-Mannose => D-Mannose 6-phosphate. ATP + D-Mannose <=> ADP + D-Mannose 6-phosphate (R01326, EC 2.7.1.1). Catalysed by hexokinase: 108726340, Hex-A (108730921).
2) D-Mannose 6-phosphate <=> D-Mannose 1-phosphate (R01818, EC 5.4.2.8). Catalysed by phosphomannomutase: Pmm2 (108721813).
3) D-Mannose 1-phosphate => GDP-mannose. GTP + D-Mannose 1-phosphate <=> Diphosphate + GDP-mannose (R00885, EC 2.7.7.13). Catalysed by mannose-1-phosphate guanylyltransferase: Gmppb (108723048), Gmppa (108724216).

## GDP-L-Fuc biosynthesis, GDP-Man => GDP-L-Fuc (module M01016, complete in this genome)
1) GDP-mannose => GDP-4-dehydro-6-deoxy-D-mannose. GDP-mannose <=> GDP-4-dehydro-6-deoxy-D-mannose + H2O (R00888, EC 4.2.1.47). Catalysed by GDPmannose 4,6-dehydratase: Gmd (108725502).
2) GDP-4-dehydro-6-deoxy-D-mannose => GDP-L-fucose. GDP-L-fucose + NADP+ <=> GDP-4-dehydro-6-deoxy-D-mannose + NADPH + H+ (R05692, EC 1.1.1.271). Catalysed by GDP-L-fucose synthase: Gmer (108721563).

## Further reactions
  D-Fructose 6-phosphate <=> D-Mannose 6-phosphate. D-Mannose 6-phosphate <=> D-Fructose 6-phosphate (R00772, EC 5.3.1.8). Catalysed by mannose-6-phosphate isomerase: 108722690.
  D-Fructose => D-Fructose 6-phosphate. ATP + D-Fructose <=> ADP + D-Fructose 6-phosphate (R00760, EC 2.7.1.1). Catalysed by hexokinase: 108726340, Hex-A.
  D-Fructose 6-phosphate => D-Fructose 1,6-bisphosphate. ATP + D-Fructose 6-phosphate <=> ADP + D-Fructose 1,6-bisphosphate (R00756, EC 2.7.1.11). Catalysed by 6-phosphofructokinase 1: Pfk (108729291).
  D-Fructose 1,6-bisphosphate => D-Fructose 6-phosphate. D-Fructose 1,6-bisphosphate + H2O <=> D-Fructose 6-phosphate + Orthophosphate (R00762, EC 3.1.3.11). Catalysed by fructose-1,6-bisphosphatase I: fbp (108726509).
  D-Fructose 1,6-bisphosphate <=> D-Glyceraldehyde 3-phosphate. D-Fructose 1,6-bisphosphate <=> Glycerone phosphate + D-Glyceraldehyde 3-phosphate (R01068, EC 4.1.2.13). Catalysed by fructose-bisphosphate aldolase, class I: Ald1 (108728369).
  D-Glyceraldehyde 3-phosphate <=> Glycerone phosphate (R01015, EC 5.3.1.1). Catalysed by triosephosphate isomerase (TIM): Tpi (108730694).
  beta-D-Fructose 2,6-bisphosphate => D-Fructose 6-phosphate. beta-D-Fructose 2,6-bisphosphate + H2O <=> D-Fructose 6-phosphate + Orthophosphate (R00763, EC 3.1.3.46). Catalysed by 6-phosphofructo-2-kinase / fructose-2,6-biphosphatase 3: 108723410; 6-phosphofructo-2-kinase / fructose-2,6-biphosphatase 2: Pfrx (108728913).
  D-Fructose => D-Fructose 1-phosphate. ATP + D-Fructose <=> ADP + D-Fructose 1-phosphate (R00866, EC 2.7.1.3). Catalysed by ketohexokinase: 108728703.
  D-Fructose 1-phosphate <=> Glycerone phosphate + D-Glyceraldehyde (R02568, EC 4.1.2.13). Catalysed by fructose-bisphosphate aldolase, class I: Ald1.
  beta-D-Fructose 2,6-bisphosphate => beta-D-Fructose 6-phosphate. beta-D-Fructose 2,6-bisphosphate + H2O <=> beta-D-Fructose 6-phosphate + Orthophosphate (R02731, EC 3.1.3.46). Catalysed by 6-phosphofructo-2-kinase / fructose-2,6-biphosphatase 3: 108723410.
  D-Sorbitol <=> D-Fructose. D-Sorbitol + NAD+ <=> D-Fructose + NADH + H+ (R00875, EC 1.1.1.14). Catalysed by L-iditol 2-dehydrogenase: 108724589.
  D-Sorbitol <=> alpha-D-Glucose. D-Sorbitol + NADP+ <=> alpha-D-Glucose + NADPH + H+ (R01787, EC 1.1.1.21). Catalysed by aldehyde reductase: 108727219.

## Modules complete in this genome
  GDP-L-Fuc biosynthesis, GDP-Man => GDP-L-Fuc (M01016)
  GDP-Man biosynthesis, Man => GDP-Man (M01015)
  GDP-Man biosynthesis, Fru-6P => GDP-Man (M01000)
